A KEGG organism pathway
Organism: Serpula lacrymans (Eukaryotes > Fungi > Basidiomycetes > Agaricomycetes)
Derived from the reference map by orthology, which does not show that the pathway is active here.
Only part of this genome's gene assignments is listed here.

Reaction sequence 1 (genes listed for only part of it):
Step 1: 1-Phosphatidyl-D-myo-inositol => 1-Phosphatidyl-1D-myo-inositol 4-phosphate. ATP + 1-Phosphatidyl-D-myo-inositol <=> ADP + 1-Phosphatidyl-1D-myo-inositol 4-phosphate (R03361, EC 2.7.1.67). Catalysed by phosphatidylinositol 4-kinase A: SERLADRAFT_452259; phosphatidylinositol 4-kinase type 2: SERLADRAFT_437574.
Step 2: 1-Phosphatidyl-1D-myo-inositol 4-phosphate => 1-Phosphatidyl-D-myo-inositol 4,5-bisphosphate. ATP + 1-Phosphatidyl-1D-myo-inositol 4-phosphate <=> ADP + 1-Phosphatidyl-D-myo-inositol 4,5-bisphosphate (R03469, EC 2.7.1.68). Catalysed by 1-phosphatidylinositol-4-phosphate 5-kinase: SERLADRAFT_458330.
Step 3: 1-Phosphatidyl-D-myo-inositol 4,5-bisphosphate => D-myo-Inositol 1,4,5-trisphosphate. 1-Phosphatidyl-D-myo-inositol 4,5-bisphosphate + H2O <=> D-myo-Inositol 1,4,5-trisphosphate + 1,2-Diacyl-sn-glycerol (R03435, EC 3.1.4.11). Catalysed by phosphatidylinositol phospholipase C, delta: SERLADRAFT_471357, SERLADRAFT_480572.
Step 4: D-myo-Inositol 1,4,5-trisphosphate => 1D-myo-Inositol 1,3,4,5-tetrakisphosphate. Reaction R03433.

Reaction sequence 2 (genes listed for only part of it):
Step 1: 1D-myo-Inositol 1,3,4-trisphosphate => 1D-myo-Inositol 1,3,4,6-tetrakisphosphate. Reaction R03429.
Step 2: 1D-myo-Inositol 1,3,4,6-tetrakisphosphate => 1D-myo-Inositol 1,3,4,5,6-pentakisphosphate. ATP + 1D-myo-Inositol 1,3,4,6-tetrakisphosphate <=> ADP + 1D-myo-Inositol 1,3,4,5,6-pentakisphosphate (R03478, EC 2.7.1.140). Catalysed by inositol-polyphosphate multikinase: SERLADRAFT_475037.
Step 3: 1D-myo-Inositol 1,3,4,5,6-pentakisphosphate => Phytic acid. Phytic acid + ADP <=> 1D-myo-Inositol 1,3,4,5,6-pentakisphosphate + ATP (R05202, EC 2.7.1.158). Catalysed by inositol-pentakisphosphate 2-kinase: SERLADRAFT_475955.

Further reactions:
- 1D-myo-Inositol 3-phosphate => myo-Inositol. 1D-myo-Inositol 3-phosphate + H2O <=> myo-Inositol + Orthophosphate (R01187, EC 3.1.3.25). Catalysed by myo-inositol-1(or 4)-monophosphatase: SERLADRAFT_456008.
- 1-Phosphatidyl-D-myo-inositol => Inositol 1-phosphate. 1-Phosphatidyl-D-myo-inositol + H2O <=> Inositol 1-phosphate + 1,2-Diacyl-sn-glycerol (R03332, EC 3.1.4.11, 4.6.1.13). Catalysed by 1-phosphatidylinositol phosphodiesterase: SERLADRAFT_441016; phosphatidylinositol phospholipase C, delta: SERLADRAFT_471357, SERLADRAFT_480572.
- Inositol 1-phosphate => myo-Inositol. Inositol 1-phosphate + H2O <=> myo-Inositol + Orthophosphate (R01185, EC 3.1.3.25). Catalysed by myo-inositol-1(or 4)-monophosphatase: SERLADRAFT_456008.
- 3-Oxopropanoate => Acetyl-CoA. 3-Oxopropanoate + CoA + NAD+ <=> Acetyl-CoA + CO2 + NADH + H+ (R00705, EC 1.2.1.18, 1.2.1.27). Catalysed by malonate-semialdehyde dehydrogenase (acetylating) / methylmalonate-semialdehyde dehydrogenase: SERLADRAFT_376211.
- 3-Oxopropanoate => Acetyl-CoA. 3-Oxopropanoate + CoA + NADP+ <=> Acetyl-CoA + CO2 + NADPH + H+ (R00706, EC 1.2.1.18). Catalysed by malonate-semialdehyde dehydrogenase (acetylating) / methylmalonate-semialdehyde dehydrogenase: SERLADRAFT_376211.
- Glycerone phosphate => D-Glyceraldehyde 3-phosphate. D-Glyceraldehyde 3-phosphate <=> Glycerone phosphate (R01015, EC 5.3.1.1). Catalysed by triosephosphate isomerase (TIM): SERLADRAFT_478706.
- myo-Inositol => D-Glucuronate. myo-Inositol + Oxygen <=> D-Glucuronate + H2O (R01184, EC 1.13.99.1). Catalysed by inositol oxygenase: SERLADRAFT_445752.
- myo-Inositol => 1-Phosphatidyl-D-myo-inositol. CDP-diacylglycerol + myo-Inositol <=> CMP + 1-Phosphatidyl-D-myo-inositol (R01802, EC 2.7.8.11). Catalysed by CDP-diacylglycerol--inositol 3-phosphatidyltransferase: SERLADRAFT_475428.
- 1-Phosphatidyl-D-myo-inositol => 1-Phosphatidyl-1D-myo-inositol 3-phosphate. ATP + 1-Phosphatidyl-D-myo-inositol <=> ADP + 1-Phosphatidyl-1D-myo-inositol 3-phosphate (R03362, EC 2.7.1.137). Catalysed by phosphatidylinositol 3-kinase: Vsp34 (SERLADRAFT_369876).
- 1-Phosphatidyl-1D-myo-inositol 3-phosphate => 1-Phosphatidyl-D-myo-inositol. 1-Phosphatidyl-1D-myo-inositol 3-phosphate + H2O <=> 1-Phosphatidyl-D-myo-inositol + Orthophosphate (R03363, EC 3.1.3.67). Catalysed by phosphatidylinositol-3,4,5-trisphosphate 3-phosphatase and dual-specificity protein phosphatase PTEN: SERLADRAFT_345845.
- Phosphatidylinositol-3,4,5-trisphosphate => 1-Phosphatidyl-D-myo-inositol 4,5-bisphosphate. Phosphatidylinositol-3,4,5-trisphosphate + H2O <=> 1-Phosphatidyl-D-myo-inositol 4,5-bisphosphate + Orthophosphate (R04513, EC 3.1.3.67). Catalysed by phosphatidylinositol-3,4,5-trisphosphate 3-phosphatase and dual-specificity protein phosphatase PTEN: SERLADRAFT_345845.
- 1-Phosphatidyl-D-myo-inositol 4,5-bisphosphate => 1-Phosphatidyl-1D-myo-inositol 4-phosphate. 1-Phosphatidyl-D-myo-inositol 4,5-bisphosphate + H2O <=> 1-Phosphatidyl-1D-myo-inositol 4-phosphate + Orthophosphate (R04404, EC 3.1.3.36). Catalysed by synaptojanin: SERLADRAFT_446933.
- 1-Phosphatidyl-1D-myo-inositol 3-phosphate => 1-Phosphatidyl-1D-myo-inositol 3,5-bisphosphate. ATP + 1-Phosphatidyl-1D-myo-inositol 3-phosphate <=> ADP + 1-Phosphatidyl-1D-myo-inositol 3,5-bisphosphate (R05802, EC 2.7.1.150). Catalysed by 1-phosphatidylinositol-3-phosphate 5-kinase: SERLADRAFT_353741, SERLADRAFT_416601.
- 1-Phosphatidyl-1D-myo-inositol 3,5-bisphosphate => 1-Phosphatidyl-1D-myo-inositol 5-phosphate. 1-Phosphatidyl-1D-myo-inositol 3,5-bisphosphate + H2O <=> 1-Phosphatidyl-1D-myo-inositol 5-phosphate + Orthophosphate (R10928, EC 3.1.3.95). Catalysed by myotubularin-related protein 6/7/8: SERLADRAFT_357783.
- Phosphatidylinositol-3,4,5-trisphosphate => 1-Phosphatidyl-1D-myo-inositol 3,4-bisphosphate. Phosphatidylinositol-3,4,5-trisphosphate + H2O <=> 1-Phosphatidyl-1D-myo-inositol 3,4-bisphosphate + Orthophosphate (R09827, EC 3.1.3.36). Catalysed by synaptojanin: SERLADRAFT_446933.
- myo-Inositol 4-phosphate => myo-Inositol. myo-Inositol 4-phosphate + H2O <=> myo-Inositol + Orthophosphate (R01186, EC 3.1.3.25). Catalysed by myo-inositol-1(or 4)-monophosphatase: SERLADRAFT_456008.
- D-myo-Inositol 1,4,5-trisphosphate => 1D-myo-Inositol 1,4,5,6-tetrakisphosphate. ATP + D-myo-Inositol 1,4,5-trisphosphate <=> ADP + 1D-myo-Inositol 1,4,5,6-tetrakisphosphate (R05800, EC 2.7.1.151). Catalysed by inositol-polyphosphate multikinase: SERLADRAFT_475037.
- 1D-myo-Inositol 1,4,5,6-tetrakisphosphate => 1D-myo-Inositol 1,3,4,5,6-pentakisphosphate. ATP + 1D-myo-Inositol 1,4,5,6-tetrakisphosphate <=> ADP + 1D-myo-Inositol 1,3,4,5,6-pentakisphosphate (R05801, EC 2.7.1.151). Catalysed by inositol-polyphosphate multikinase: SERLADRAFT_475037.
- Phytic acid => 1-Diphosinositol pentakisphosphate. ATP + Phytic acid <=> ADP + 1-Diphosinositol pentakisphosphate (R05799, EC 2.7.4.24). Catalysed by inositol-hexakisphosphate/diphosphoinositol-pentakisphosphate 1-kinase: SERLADRAFT_447120.
- 1-Diphosinositol pentakisphosphate => 1D-myo-Inositol 1,5-bis(diphosphate) 2,3,4,6-tetrakisphosphate. ATP + 1-Diphosinositol pentakisphosphate <=> ADP + 1D-myo-Inositol 1,5-bis(diphosphate) 2,3,4,6-tetrakisphosphate (R10548, EC 2.7.4.21). Catalysed by inositol-hexakisphosphate 5-kinase: SERLADRAFT_366843.
- Phytic acid => 5-PP-InsP5. ATP + Phytic acid <=> ADP + 5-PP-InsP5 (R09087, EC 2.7.4.21). Catalysed by inositol-hexakisphosphate 5-kinase: SERLADRAFT_366843.
- 5-PP-InsP5 => 1D-myo-Inositol 1,5-bis(diphosphate) 2,3,4,6-tetrakisphosphate. ATP + 5-PP-InsP5 <=> ADP + 1D-myo-Inositol 1,5-bis(diphosphate) 2,3,4,6-tetrakisphosphate (R08964, EC 2.7.4.24). Catalysed by inositol-hexakisphosphate/diphosphoinositol-pentakisphosphate 1-kinase: SERLADRAFT_447120.
- D-Glucose 6-phosphate <=> 1D-myo-Inositol 3-phosphate (R07324, EC 5.5.1.4). Catalysed by myo-inositol-1-phosphate synthase: SERLADRAFT_447429.

This pathway is Inositol phosphate metabolism - Serpula lacrymans.
KEGG pathway sla00562
Class: Metabolism > Carbohydrate metabolism
